A KEGG organism pathway
Organism: Salvia splendens (scarlet sage) (Eukaryotes > Plants > Eudicots > Mint family)
Projected from a reference pathway through KEGG orthologs, so not all of it need apply to this organism.

[Reactions]
5-Carboxy-2-pentenoyl-CoA => (3S)-3-Hydroxyadipyl-CoA. 5-Carboxy-2-pentenoyl-CoA + H2O <=> (3S)-3-Hydroxyadipyl-CoA (R06942, EC 4.2.1.17). Catalysed by enoyl-CoA hydratase: 121796060, 121801444.
(3S)-3-Hydroxyadipyl-CoA => 3-Oxoadipyl-CoA. (3S)-3-Hydroxyadipyl-CoA + NAD+ <=> 3-Oxoadipyl-CoA + NADH + H+ (R06941, EC 1.1.1.157). Catalysed by 3-hydroxybutyryl-CoA dehydrogenase: 121744183, 121789914.
Phenyllactate <=> Phenylpyruvate. Phenyllactate + NAD+ <=> Phenylpyruvate + NADH + H+ (R01370, EC 1.1.1.237). Catalysed by hydroxyphenylpyruvate reductase: 121768515, 121771586, 121795126, 121795127, 121795132, 121795133, 121797828.
Phenylpyruvate <=> L-Phenylalanine. L-Phenylalanine + 2-Oxoglutarate <=> Phenylpyruvate + L-Glutamate (R00694, EC 2.6.1.1, 2.6.1.5, 2.6.1.9). Catalysed by aspartate aminotransferase, chloroplastic: 121752423, 121785040; tyrosine aminotransferase: 121740889, 121756020, 121756428, 121758245, 121772289, 121805018, 121808555, 121810483, 121810810; histidinol-phosphate aminotransferase: 121797157, 121801341; aspartate aminotransferase, cytoplasmic: 121741463, 121744554, 121804808, 121808470; aspartate aminotransferase, mitochondrial: 121804567, 121807215; bifunctional aspartate aminotransferase and glutamate/aspartate-prephenate aminotransferase: 121769029, 121771598, 121772660.
Phenylpyruvate <=> 2-Hydroxy-3-phenylpropenoate (R01378, EC 5.3.2.1). Catalysed by phenylpyruvate tautomerase: 121749670, 121753382, 121760083, 121763647, 121794777, 121798000.
2-Phenylacetamide => Phenylacetic acid. 2-Phenylacetamide + H2O <=> Phenylacetic acid + Ammonia (R02540, EC 3.5.1.4). Catalysed by amidase: 121746516, 121765583.
L-Phenylalanine => trans-Cinnamate. L-Phenylalanine <=> trans-Cinnamate + Ammonia (R00697, EC 4.3.1.24). Catalysed by phenylalanine ammonia-lyase: 121748231, 121748279, 121787281, 121792223, 121795447, 121799006.
L-Phenylalanine => Phenethylamine. L-Phenylalanine <=> Phenethylamine + CO2 (R00699, EC 4.1.1.28). Catalysed by aromatic-L-amino-acid/L-tryptophan decarboxylase: 121743435, 121745638, 121752808, 121754257, 121757235, 121811197, 121811678.
Phenethylamine <=> Phenylacetaldehyde. Phenethylamine + Oxygen + H2O <=> Phenylacetaldehyde + Ammonia + Hydrogen peroxide (R02613, EC 1.4.3.21). Catalysed by primary-amine oxidase: 121741046, 121742352, 121743652, 121745155, 121748467, 121783690, 121787762, 121797409, 121798223, 121799691.
L-Phenylalanine => Phenylacetaldehyde. L-Phenylalanine + Oxygen + H2O <=> Phenylacetaldehyde + CO2 + Ammonia + Hydrogen peroxide (R11918, EC 4.1.1.109). Catalysed by phenylacetaldehyde synthase: 121783895, 121786170, 121790730.
Phenyllactate <=> Phenylpyruvate. Phenyllactate + NADP+ <=> Phenylpyruvate + NADPH + H+ (R01371, EC 1.1.1.237). Catalysed by hydroxyphenylpyruvate reductase: 121768515, 121771586, 121795126, 121795127, 121795132, 121795133, 121797828.

[Compounds on the reference map, across all species]
Pyruvate; Acetyl-CoA; Succinate; L-Phenylalanine; L-Tyrosine; Acetaldehyde; Succinyl-CoA; Fumarate; Phenylpyruvate; trans-Cinnamate; Benzoyl-CoA; Phenylacetyl-CoA; 2-Hydroxy-2,4-pentadienoate; Phenylacetaldehyde; 4-Hydroxyphenylacetate; 3-(2-Hydroxyphenyl)propanoate; trans-2-Hydroxycinnamate; alpha-Oxo-benzeneacetic acid; 3-Oxoadipyl-CoA; D-Phenylalanine; 2-Phenylacetamide; 2-Hydroxy-3-phenylpropenoate; N-Acetyl-L-phenylalanine; 4-Hydroxy-2-oxopentanoate; 3-(2,3-Dihydroxyphenyl)propanoate; Phenylacetylglutamine; 2-Hydroxy-6-oxonona-2,4-diene-1,9-dioate; Phenethylamine; 3-Hydroxyphenylacetate; Phenylacetylglycine; Phenyllactate; Phenylpropanoate; 2-Hydroxyphenylacetate; Phenylethyl alcohol; 2,6-Dihydroxyphenylacetate; Phenylacetic acid; 3-(3-Hydroxyphenyl)propanoic acid; cis-3-(Carboxy-ethyl)-3,5-cyclo-hexadiene-1,2-diol; trans-3-Hydroxycinnamate; cis-3-(3-Carboxyethenyl)-3,5-cyclohexadiene-1,2-diol; trans-2,3-Dihydroxycinnamate; 2-Hydroxy-6-ketononatrienedioate; 5-Carboxy-2-pentenoyl-CoA; (3S)-3-Hydroxyadipyl-CoA; Phenylglyoxylyl-CoA; 3-Oxo-5,6-dehydrosuberyl-CoA; 3-Oxo-5,6-dehydrosuberyl-CoA semialdehyde; 2-Oxepin-2(3H)-ylideneacetyl-CoA; 2-(1,2-Epoxy-1,2-dihydrophenyl)acetyl-CoA; Polyporic acid

The pathway described above: Phenylalanine metabolism - Salvia splendens (scarlet sage)
KEGG pathway sspl00360
Class: Metabolism > Amino acid metabolism

[Related pathways]
Glycolysis / Gluconeogenesis; Citrate cycle (TCA cycle); Tyrosine metabolism; Phenylalanine, tyrosine and tryptophan biosynthesis; Tropane, piperidine and pyridine alkaloid biosynthesis
